Organism: Desulfobulbus propionicus DSM 2032. Proteins placed by automatic annotation (unreviewed entries).

Sub-pathway: protein N(6)-(lipoyl)lysine from octanoyl-[acyl-carrier-protein]
Step 1 of 2: lipoyl(octanoyl) transferase (EC 2.3.1.181). Genes: lipB (Despr_2730, A0A7U3YNY3), lipB (Despr_1497, A0A7U4DP05)
  octanoyl-[ACP] + L-lysyl-[protein] = N(6)-octanoyl-L-lysyl-[protein] + holo-[ACP] + H(+) [RHEA:17665]
Step 2 of 2: lipoyl synthase (EC 2.8.1.8). Genes: lipA (Despr_2729, A0A7U4DQ91)
  [[Fe-S] cluster scaffold protein carrying a second [4Fe-4S](2+) cluster] + N(6)-octanoyl-L-lysyl-[protein] + 2 oxidized [2Fe-2S]-[ferredoxin] + 2 S-adenosyl-L-methionine + 4 H(+) = [[Fe-S] cluster scaffold protein] + N(6)-[(R)-dihydrolipoyl]-L-lysyl-[protein] + 4 Fe(3+) + 2 hydrogen sulfide + 2 5'-deoxyadenosine + 2 L-methionine + 2 reduced [2Fe-2S]-[ferredoxin] [RHEA:16585]

Pathway: protein lipoylation via endogenous pathway (protein modification) in Desulfobulbus propionicus DSM 2032.
